Organism: Pseudomonas fluorescens SBW25
Source: PFLU216595Cyc 22.5 (computationally predicted pathway/genome database)

Reaction steps:
1. thiamine + ATP => H+ + thiamine phosphate + ADP (EC 2.7.1.89)
   no enzyme is linked to this step in the database
2. thiamine phosphate + ATP => thiamine diphosphate + ADP (EC 2.7.4.16)
   enzyme: thiamine-monophosphate kinase, encoded by thiL (PFLU_RS26875)

Genes (1): thiL

This is the pathway thiamine salvage I

Identifier: PWY-6896
Synonyms: thiamin salvage I
Pathway class: Thiamine Salvage
Evidence: computational
